# Nitrotoluene degradation - Acetivibrio clariflavus
KEGG pathway ccl00633
Organism: Acetivibrio clariflavus (Prokaryotes > Bacteria > Clostridia > Acetivibrio)
Projected from a reference pathway through KEGG orthologs, so not all of it need apply to this organism.
Class: Metabolism > Xenobiotics biodegradation and metabolism

## Reactions
- 2,4-Diamino-6-nitrotoluene <=> 2,4-Diamino-6-hydroxylaminotoluene (R08034, EC 1.12.99.6, 1.2.7.1, 1.2.7.4). Catalysed by pyruvate ferredoxin oxidoreductase alpha subunit: Clocl_2720; pyruvate ferredoxin oxidoreductase beta subunit: Clocl_2719; pyruvate ferredoxin oxidoreductase delta subunit: Clocl_2721; pyruvate ferredoxin oxidoreductase gamma subunit: Clocl_2722; anaerobic carbon-monoxide dehydrogenase catalytic subunit: Clocl_0520, Clocl_0806; hydrogenase large subunit: Clocl_0951.

## Compounds on the reference map, across all species
4-Cresol; (S)-Methylmalonate semialdehyde; 2,4-Dinitrotoluene; 2,4-Diaminotoluene; Trinitrotoluene; 4-Hydroxylamino-2,6-dinitrotoluene; 2-Hydroxylamino-4,6-dinitrotoluene; 4-Amino-2,6-dinitrotoluene; 2-Amino-4,6-dinitrotoluene; 2,4-Diamino-6-nitrotoluene; 2,6-Diamino-4-nitrotoluene; 2-Amino-4-nitrotoluene; 2,4-Diamino-6-hydroxylaminotoluene; 2,4,6-Triaminotoluene; 2,4,6-Trihydroxytoluene; 2,4-Dihydroxylamino-6-nitrotoluene; 4-Amino-2-hydroxylamino-6-nitrotoluene; 4,4',6,6'-Tetranitro-2,2'-azoxytoluene; 2,4',6,6'-Tetranitro-2',4-azoxytoluene; 2,2',6,6'-Tetranitro-4,4'-azoxytoluene; 2-Amino-5-hydroxyl-4-hydroxylamino-6-nitrotoluene; 4-Acetamido-2-amino-6-nitrotoluene; 4-Methyl-5-nitrocatechol; 2-Hydroxy-5-methylquinone; 2,4,5-Trihydroxytoluene; cis,cis-2,4-Dihydroxy-5-methyl-6-oxo-2,4-hexadienoate; 4-Amino-2-nitrotoluene

## Related pathways
- Valine, leucine and isoleucine degradation
